# Amotl1
Organism: Rattus norvegicus (translated from human by orthology)
Evidence: text mining, prediction, high-throughput screens or automatic expansion of pathway diagrams; not curated as such by hand
Identifier: A0A8I5Y7F3

Text-mined or predicted regulation:
A0A0G2JSI8 regulates transcription of Amotl1 [HTRIdb, ReMap, DoRothEA confidence D; PMID 20610535]
Transcription factors without a cited paper, each regulates transcription of Amotl1: A0A8I5ZMQ8, Egr1, Fos, Prdm14, Tal1, Tfap2c [PAZAR, DoRothEA confidence D]; A0A8I6ADX8, A6HC66, A6HID6, A6IUK8, A6K7B1, Eomes, Esrra, Etv1, Fosl1, Gata6, Klf6, Kmt2a, Mafg, Meis1, Meis2, Nfe2l2, Nr1h3, Nr4a1, Nr5a2, Pgr, Smad4, Snai2, Sox10, Tp63, Znf750 [ReMap, DoRothEA confidence D]; Erg [ARACNe-GTEx, ReMap, DoRothEA confidence C]; Esr1, Foxa1, Gata3, Tp53 [PAZAR, ReMap, DoRothEA confidence B]; Foxp1 [JASPAR, ReMap, DoRothEA confidence C]; Gata1 [HOCOMOCO, ReMap, DoRothEA confidence C]; Mitf [ARACNe-GTEx, PAZAR, DoRothEA confidence D]